Gluconeogenesis in Caloramator proteoclasticus DSM 10124

Class: Carbohydrate biosynthesis. Proteins placed by automatic annotation (unreviewed entries).

Member: glucose-6-phosphate isomerase (EC 5.3.1.9). Genes: pgi (SAMN02746091_00518, A0A1M4TXN7)
  alpha-D-glucose 6-phosphate = beta-D-fructose 6-phosphate [RHEA:11816]
Member: triose-phosphate isomerase (EC 5.3.1.1). Genes: tpiA (SAMN02746091_01862, A0A1M4Z987)
  D-glyceraldehyde 3-phosphate = dihydroxyacetone phosphate [RHEA:18585]
Member: phosphoenolpyruvate carboxykinase (ATP) (EC 4.1.1.49). Genes: pckA (SAMN02746091_00603, A0A1M4UBR3)
  oxaloacetate + ATP = phosphoenolpyruvate + ADP + CO2 [RHEA:18617]
Member: L-serine ammonia-lyase (EC 4.3.1.17). Genes: SAMN02746091_01115 (A0A1M4WCA9)
  L-serine = pyruvate + NH4(+) [RHEA:19169]
